Protein modification > phosphorylation > CAMK protein kinase superfamily > PEP carboxylase kinase (PPCK)
Allium sativum, MapMan bin assignment (PLAZA 5.0)

Identifier: 18.4.5.7
Parent bin: Protein modification > phosphorylation > CAMK protein kinase superfamily

Genes assigned to this bin (4):
- Asa5G05621
- Asa2G03231
- Asa2G03228
- Asa2G03230
